Organism: Paenibacillus pinisoli. Proteins placed by automatic annotation (unreviewed entries).

Sub-pathway: (S)-lactate from pyruvate
Step 1 of 1: L-lactate dehydrogenase (EC 1.1.1.27). Genes: ldh (D3P09_13260, A0A3A6Q2Z7)
  (S)-lactate + NAD(+) = pyruvate + NADH + H(+) [RHEA:23444]

Pathway: pyruvate fermentation to lactate (fermentation) in Paenibacillus pinisoli.
